Cellular respiration > oxidative phosphorylation > cytochrome c
Ananas comosus, MapMan bin assignment (PLAZA 5.0)

Identifier: 2.4.4
Parent bin: Cellular respiration > oxidative phosphorylation
Child terms with annotated genes: Cellular respiration > oxidative phosphorylation > cytochrome c > cytochrome c protein (2); Cellular respiration > oxidative phosphorylation > cytochrome c > CCM cytochrome c maturation system (system I) (8)

Cellular respiration > oxidative phosphorylation > cytochrome c > cytochrome c protein (2):
LOC109710001 LOC109717211

Cellular respiration > oxidative phosphorylation > cytochrome c > CCM cytochrome c maturation system (system I) (8):
- Aco011774
- Aco020215
- Aco020765
- Aco022907
- Aco024171
- Aco025654
- LOC109710002 (cytochrome c-type biogenesis CcmH-like mitochondrial protein)
- LOC109725086 (ABC transporter I family member 1)
